Photosynthesis > photophosphorylation > chlororespiration > NADH dehydrogenase-like (NDH) complex > subcomplex A > component NdhJ
Cucumis sativus, MapMan bin assignment (MapMan store resource 536)

Identifier: 1.1.8.1.2.3
Parent bin: Photosynthesis > photophosphorylation > chlororespiration > NADH dehydrogenase-like (NDH) complex > subcomplex A

Genes assigned to this bin (1):
- yp_247602.1
